Transport, extracellular in Corynebacterium oculi NML 130210
Subsystem of EMBL GEMs Corynebacterium oculi NML 130210, a genome-scale metabolic model of Corynebacterium oculi NML 130210. It holds 39 reactions and 21 genes.
The model file names no subsystems; reactions are grouped by the subsystem or pathway that their identifiers have in BiGG, VMH, KEGG or MetaCyc, so a group may be only a fragment of its pathway.

- 4-Aminobutanoate [extracellular space] + H+ [extracellular space] <-> 4-Aminobutanoate [cytosol] + H+ [cytosol]. 4 aminobutyrate reversible transport in via proton symport, encoded by WP_055122881.1.
- Acetaldehyde [extracellular space] <-> Acetaldehyde [cytosol]. Acetaldehyde reversible transport, spontaneous (no gene).
- 2-Oxoglutarate [extracellular space] + H+ [extracellular space] <-> 2-Oxoglutarate [cytosol] + H+ [cytosol]. 2 oxoglutarate reversible transport via symport, encoded by WP_055121872.1.
- L-Alanine [extracellular space] + H+ [extracellular space] <-> L-Alanine [cytosol] + H+ [cytosol]. L alanine reversible transport via proton symport, encoded by WP_055121642.1 or WP_055122207.1.
- L-Aspartate [extracellular space] + 2 H+ [extracellular space] -> L-Aspartate [cytosol] + 2 H+ [cytosol]. Aspartate transport via proton symport (2 H), encoded by WP_055122516.1.
- L-Aspartate [extracellular space] + 3 H+ [extracellular space] -> L-Aspartate [cytosol] + 3 H+ [cytosol]. L-asparate transport via proton symport (3 H), encoded by WP_055121900.1.
- Choline [extracellular space] + H+ [extracellular space] <-> Choline [cytosol] + H+ [cytosol]. Choline transport via proton symport, encoded by WP_055121990.1.
- CO2 [extracellular space] <-> CO2 [cytosol]. CO2 transporter via diffusion, spontaneous (no gene).
- Deoxycytidine [extracellular space] + H+ [extracellular space] -> Deoxycytidine [cytosol] + H+ [cytosol]. Deoxycytidine transport in via proton symport, encoded by WP_055121654.1.
- H+ [extracellular space] + D-Lactate [extracellular space] <-> H+ [cytosol] + D-Lactate [cytosol]. D lactate transport via proton symport, encoded by WP_055122918.1.
- Ethanolamine [extracellular space] <-> Ethanolamine [cytosol]. Ethanolamine transport via diffusion  extracellular, no gene assigned.
- Fumarate [extracellular space] + 2 H+ [extracellular space] -> Fumarate [cytosol] + 2 H+ [cytosol]. Fumarate transport via proton symport (2 H), encoded by WP_055122516.1.
- Fumarate [extracellular space] + 3 H+ [extracellular space] -> Fumarate [cytosol] + 3 H+ [cytosol]. Fumarate transport via proton symport (3 H), encoded by WP_055121900.1.
- D-Glyceraldehyde [extracellular space] <-> D-Glyceraldehyde [cytosol]. Glyceraldehyde facilitated diffusion, encoded by WP_055123377.1.
- Glycolate [extracellular space] + H+ [extracellular space] <-> Glycolate [cytosol] + H+ [cytosol]. Glycolate transport via proton symport, reversible, encoded by WP_055122918.1.
- Glycerol [cytosol] <-> Glycerol [extracellular space]. Glycerol transport via channel, encoded by WP_055123377.1.
- Glycine [extracellular space] + H+ [extracellular space] <-> Glycine [cytosol] + H+ [cytosol]. Glycine reversible transport via proton symport, encoded by WP_055122207.1.
- Guanine [extracellular space] + H+ [extracellular space] -> Guanine [cytosol] + H+ [cytosol]. Guanine reversible transport via proton symport, encoded by WP_055122686.1.
- H2O [extracellular space] <-> H2O [cytosol]. H2O transport via diffusion, spontaneous (no gene).
- Hydrogen sulfide [extracellular space] <-> Hydrogen sulfide [cytosol]. H2St, spontaneous (no gene).
- H+ [extracellular space] + Hypoxanthine [extracellular space] -> H+ [cytosol] + Hypoxanthine [cytosol]. Hypoxanthine reversible transport via proton symport, encoded by WP_055122686.1.
- H+ [extracellular space] + Potassium [extracellular space] -> H+ [cytosol] + Potassium [cytosol]. Potassium reversible transport  via proton symport, encoded by WP_082422213.1.
- H+ [extracellular space] + L-Lactate [extracellular space] <-> H+ [cytosol] + L-Lactate [cytosol]. L lactate reversible transport via proton symport, encoded by WP_055122918.1.
- 2 H+ [extracellular space] + L-Malate [extracellular space] -> 2 H+ [cytosol] + L-Malate [cytosol]. Malate transport via proton symport (2 H), encoded by WP_055122516.1.
- 3 H+ [extracellular space] + L-Malate [extracellular space] -> 3 H+ [cytosol] + L-Malate [cytosol]. Malate transport via proton symport (3 H), encoded by WP_055121900.1.
- Sodium [cytosol] + H+ [extracellular space] -> H+ [cytosol] + Sodium [extracellular space]. Sodium proton antiporter  HNA is 11, encoded by WP_055122985.1 or WP_055123236.1 or WP_055123237.1 or WP_055123238.1.
- Nicotinamide [extracellular space] -> Nicotinamide [cytosol]. Nicotinamide acid uptake, no gene assigned.
- Ammonium [extracellular space] <-> Ammonium [cytosol]. Ammonia reversible transport, encoded by WP_055121646.1 (can also be spontaneous).
- O2 [extracellular space] <-> O2 [cytosol]. O2 transport  diffusion, spontaneous (no gene).
- H+ [extracellular space] + (R)-Pantothenate [extracellular space] <-> H+ [cytosol] + (R)-Pantothenate [cytosol]. Pantothenate reversible transport via proton symport, encoded by WP_055121313.1.
- H+ [extracellular space] + L-Proline [extracellular space] <-> H+ [cytosol] + L-Proline [cytosol]. L proline reversible transport via proton symport, encoded by WP_055122908.1.
- Sodium [extracellular space] + L-Proline [extracellular space] -> Sodium [cytosol] + L-Proline [cytosol]. Na+/Proline-L symporter, encoded by WP_055122908.1.
- Spermidine [cytosol] + H+ [extracellular space] -> H+ [cytosol] + Spermidine [extracellular space]. Spermidine transport out via proton antiport, encoded by WP_082422255.1.
- 2 H+ [extracellular space] + Succinate [extracellular space] -> 2 H+ [cytosol] + Succinate [cytosol]. Succinate transport via proton symport (2 H), encoded by WP_055122516.1.
- H+ [extracellular space] + Succinate [extracellular space] <-> H+ [cytosol] + Succinate [cytosol]. Succinate transport via proton symport, encoded by WP_055123147.1.
- 3 H+ [extracellular space] + Succinate [extracellular space] -> 3 H+ [cytosol] + Succinate [cytosol]. Succintate transport via proton symport (3 H), encoded by WP_055121900.1.
- Urea [extracellular space] <-> Urea [cytosol]. Urea transport via facilitate diffusion, encoded by WP_055123377.1.
- H+ [extracellular space] + Uridine [extracellular space] -> H+ [cytosol] + Uridine [cytosol]. Uridine transport in via proton symport, encoded by WP_055121654.1.
- H+ [extracellular space] + Xanthosine [extracellular space] <-> H+ [cytosol] + Xanthosine [cytosol]. Xanthosine transport in via proton symport, no gene assigned.